Carbohydrate metabolism > oligosaccharide metabolism > raffinose alpha-galactosidase
Citrus clementina, MapMan bin assignment (PLAZA 5.0)

Identifier: 3.4.4
Parent bin: Carbohydrate metabolism > oligosaccharide metabolism

Genes assigned to this bin (1):
- LOC18031328 (probable galactinol--sucrose galactosyltransferase 2)
